L-leucine biosynthesis in Salipiger abyssi

Class: Amino-acid biosynthesis. Proteins placed by automatic annotation (unreviewed entries).

Sub-pathway: L-leucine from 3-methyl-2-oxobutanoate
Step 1 of 4: 2-isopropylmalate synthase (EC 2.3.3.13). Genes: leuA (Ga0080574_TMP2185, A0A1P8USZ3)
  3-methyl-2-oxobutanoate + acetyl-CoA + H2O = (2S)-2-isopropylmalate + CoA + H(+) [RHEA:21524]
Step 2 of 4: 3-isopropylmalate dehydratase (EC 4.2.1.33). Genes: leuC (Ga0080574_TMP2864, A0A1P8UUY9), leuD (Ga0080574_TMP2865, A0A1P8UUZ0)
  (2R,3S)-3-isopropylmalate = (2S)-2-isopropylmalate [RHEA:32287]
Step 3 of 4: 3-isopropylmalate dehydrogenase (EC 1.1.1.85). Genes: Ga0080574_TMP2870 (A0A1P8UUY2)
  (2R,3S)-3-isopropylmalate + NAD(+) = 4-methyl-2-oxopentanoate + CO2 + NADH [RHEA:32271]
Step 4 of 4: branched-chain-amino-acid transaminase (EC 2.6.1.42). Genes: ilvE (Ga0080574_TMP3117, A0A1P8UVM6)
  L-leucine + 2-oxoglutarate = 4-methyl-2-oxopentanoate + L-glutamate [RHEA:18321]
  L-valine + 2-oxoglutarate = 3-methyl-2-oxobutanoate + L-glutamate [RHEA:24813]
  L-isoleucine + 2-oxoglutarate = (S)-3-methyl-2-oxopentanoate + L-glutamate [RHEA:24801]
